Pathway: Selenocompound metabolism - Scomber japonicus (chub mackerel)
KEGG pathway sjo00450
Organism: Scomber japonicus (chub mackerel) (Eukaryotes > Animals > Fishes > other Teleostei)
Projected from a reference pathway through KEGG orthologs, so not all of it need apply to this organism.
Class: Metabolism > Metabolism of other amino acids

[Reactions]
L-Selenocysteine => L-Alanine + Hydrogen selenide. L-Selenocysteine + Reduced acceptor <=> Hydrogen selenide + L-Alanine + Acceptor (R03599, EC 4.4.1.16). Catalysed by selenocysteine lyase: scly (128361957).
Hydrogen selenide => Selenophosphoric acid. ATP + Hydrogen selenide + H2O <=> AMP + Selenophosphoric acid + Orthophosphate (R03595, EC 2.7.9.3). Catalysed by selenide, water dikinase: sephs3 (128357435), sephs1 (128358491).
O-Phosphoseryl-tRNA(Sec) + Selenophosphoric acid => L-Selenocysteinyl-tRNA(Sec). O-Phosphoseryl-tRNA(Sec) + Selenophosphoric acid + H2O <=> L-Selenocysteinyl-tRNA(Sec) + 2 Orthophosphate (R08224, EC 2.9.1.2). Catalysed by O-phospho-L-seryl-tRNASec:L-selenocysteinyl-tRNA synthase: sepsecs (128384279).
Selenate => Adenylyl selenate. ATP + Selenate <=> Diphosphate + Adenylyl selenate (R04929, EC 2.7.7.4). Catalysed by 3'-phosphoadenosine 5'-phosphosulfate synthase: 128372860, papss1 (128374175).
Se-Methyl-L-selenocysteine => Methaneselenol. Se-Methyl-L-selenocysteine + H2O <=> Pyruvate + Ammonia + Methaneselenol (R09366, EC 4.4.1.1, 4.4.1.13). Catalysed by kynurenine---oxoglutarate transaminase / cysteine-S-conjugate beta-lyase / glutamine---phenylpyruvate transaminase: 128361951, 128379797, 128379798; cystathionine gamma-lyase: 128361352.
Se-Methyl-L-selenocysteine => Methylselenopyruvate. Se-Methyl-L-selenocysteine + 4-Methylthio-2-oxobutanoic acid <=> Methylselenopyruvate + L-Methionine (R09373, EC 2.6.1.-). Catalysed by kynurenine---oxoglutarate transaminase / cysteine-S-conjugate beta-lyase / glutamine---phenylpyruvate transaminase: 128361951, 128379797, 128379798.
L-Selenocystathionine => Selenohomocysteine. L-Selenocystathionine + H2O <=> Selenohomocysteine + Ammonia + Pyruvate (R04941, EC 4.4.1.13). Catalysed by kynurenine---oxoglutarate transaminase / cysteine-S-conjugate beta-lyase / glutamine---phenylpyruvate transaminase: 128361951, 128379797, 128379798.
Selenohomocysteine => L-Selenomethionine. Selenohomocysteine + 5-Methyltetrahydropteroyltri-L-glutamate <=> L-Selenomethionine + Tetrahydropteroyltri-L-glutamate (R09365, EC 2.1.1.13). Catalysed by 5-methyltetrahydrofolate--homocysteine methyltransferase: mtr (128381776).
L-Selenomethionine => Methaneselenol. L-Selenomethionine + H2O <=> Methaneselenol + Ammonia + 2-Oxobutanoate (R04770, EC 4.4.1.1). Catalysed by cystathionine gamma-lyase: 128361352.
L-Selenomethionine => Selenomethionyl-tRNA(Met). ATP + L-Selenomethionine + tRNA(Met) <=> AMP + Diphosphate + Selenomethionyl-tRNA(Met) (R04773, EC 6.1.1.10). Catalysed by methionyl-tRNA synthetase: mars1 (128355962), mars2 (128363188).
Selenite => Hydrogen selenide. Hydrogen selenide + 3 NADP+ + 3 H2O <=> Selenite + 3 NADPH + 5 H+ (R03596, EC 1.8.1.9). Catalysed by thioredoxin reductase (NADPH): txnrd3 (128355112), txnrd2.2 (128364536), 128385245.
L-Seryl-tRNA(Sec) => O-Phosphoseryl-tRNA(Sec). L-Seryl-tRNA(Sec) + ATP <=> O-Phosphoseryl-tRNA(Sec) + ADP (R08223, EC 2.7.1.164). Catalysed by O-phosphoseryl-tRNA(Sec) kinase: 128381408.
Methylselenic acid => Methaneselenol. 2 NADPH + 2 H+ + Methylselenic acid <=> 2 NADP+ + 2 H2O + Methaneselenol (R09372, EC 1.8.1.9). Catalysed by thioredoxin reductase (NADPH): txnrd3, txnrd2.2, 128385245.
